Organism: Marchantia polymorpha
Source: MapMan bin assignment (MapMan store resource 538)

Genes assigned to this bin (1):
- mapoly0031s0094

MapMan bin: Amino acid metabolism > shikimate group amino acid biosynthesis > shikimate pathway > 3-dehydroquinate synthase (DHQS)
Identifier: 4.5.1.2
Parent bin: Amino acid metabolism > shikimate group amino acid biosynthesis > shikimate pathway
